A KEGG organism pathway
Organism: Paludisphaera borealis (Prokaryotes > Bacteria > Planctomycetota > Paludisphaera)
Projected from a reference pathway through KEGG orthologs, so not all of it need apply to this organism.

## Reaction sequence 1 (genes listed for only part of it)
(1) Triacylglycerol => 1,2-Diacyl-sn-glycerol. Triacylglycerol + H2O <=> 1,2-Diacyl-sn-glycerol + Fatty acid (R02250, EC 3.1.1.3). Catalysed by triacylglycerol lipase: BSF38_00950, BSF38_05765, lip (BSF38_05361).
(2) 1,2-Diacyl-sn-glycerol => 1-Acylglycerol. 1,2-Diacyl-sn-glycerol + H2O <=> 1-Acylglycerol + Fatty acid (R02687, EC 3.1.1.3). Catalysed by triacylglycerol lipase: BSF38_00950, BSF38_05765, lip.
(3) 1-Acylglycerol => Glycerol. Reaction R01351. No gene is listed for this step.

## Further reactions
1-Acyl-sn-glycerol 3-phosphate => Phosphatidate. Phosphatidate + CoA <=> 1-Acyl-sn-glycerol 3-phosphate + Acyl-CoA (R02241, EC 2.3.1.51). Catalysed by 1-acyl-sn-glycerol-3-phosphate acyltransferase: plsC_1 (BSF38_01244), plsC_2 (BSF38_02182).
Glycerol => sn-Glycerol 3-phosphate. ATP + Glycerol <=> ADP + sn-Glycerol 3-phosphate (R00847, EC 2.7.1.30). Catalysed by glycerol kinase: glpK (BSF38_01689).
D-Glyceraldehyde <=> D-Glycerate. D-Glyceraldehyde + NAD+ + H2O <=> D-Glycerate + NADH + H+ (R01752, EC 1.2.1.3). Catalysed by aldehyde dehydrogenase (NAD+): styD (BSF38_00050).
D-Glycerate => 2-Phospho-D-glycerate. D-Glycerate + ATP <=> 2-Phospho-D-glycerate + ADP (R08572, EC 2.7.1.165). Catalysed by glycerate 2-kinase: garK (BSF38_04965).
Glycerol <=> D-Glyceraldehyde. Glycerol + NADP+ <=> D-Glyceraldehyde + NADPH + H+ (R01041, EC 1.1.1.2). Catalysed by alcohol dehydrogenase (NADP+): adhC2 (BSF38_05709).
Acyl-[acyl-carrier protein] => Acyl phosphate. Acyl-[acyl-carrier protein] + Orthophosphate <=> Acyl phosphate + Acyl-carrier protein (R12240, EC 2.3.1.274). Catalysed by phosphate acyltransferase: plsX (BSF38_02686).

Name of this pathway: Glycerolipid metabolism - Paludisphaera borealis
KEGG pathway pbor00561
Class: Metabolism > Lipid metabolism
